Lysine biosynthesis in Limnohabitans sp. 103DPR2
Subsystem of KBase model GCF_001412575.1, a genome-scale metabolic model of Limnohabitans sp. 103DPR2. It holds 8 reactions and 5 genes.
The model file names no subsystems; reactions are grouped by the subsystem or pathway that their identifiers have in BiGG, VMH, KEGG or MetaCyc, so a group may be only a fragment of its pathway.

1. rxn03012 (rxn03012_c0), EC 3.5.99.-
   L-2-Amino-6-oxopimelate => H2O + H+ + tetrahydrodipicolinate  (cytosol)
   KEGG R04336

2. Succinyl-CoA:2,3,4,5-tetrahydropyridine-2,6-dicarboxylate N-succinyltransferase (rxn03031_c0), EC 2.3.1.117
   CoA + N-Succinyl-L-2-amino-6-oxopimelate => H2O + Succinyl-CoA + tetrahydrodipicolinate  (cytosol)
   Genes: L103DPR2_RS01590
   KEGG R04365

3. N-Succinyl-LL-2,6-diaminoheptanedioate amidohydrolase (rxn01973_c0), EC 3.5.1.18
   H2O + N-Succinyl-L-2,6-diaminopimelate <=> Succinate + LL-2,6-Diaminopimelate  (cytosol)
   Genes: L103DPR2_RS08595
   KEGG R02734

4. LL-2,6-Diaminoheptanedioate 2-epimerase (rxn01974_c0), EC 5.1.1.7
   LL-2,6-Diaminopimelate <=> meso-2,6-Diaminopimelate  (cytosol)
   Genes: L103DPR2_RS13760
   KEGG R02735

5. UDP-N-acetylmuramoyl-L-alanyl-D-glutamate:(L)-meso-2,6-diaminoheptanedioate gamma-ligase (ADP-forming) (rxn02011_c0), EC 6.3.2.13
   ATP + meso-2,6-Diaminopimelate + UDP-N-acetylmuramoyl-L-alanyl-D-glutamate => ADP + Phosphate + H+ + UDP-N-acetylmuramoyl-L-alanyl-D-gamma-glutamyl-meso-2-6-diaminopimelate  (cytosol)
   Genes: L103DPR2_RS13705
   KEGG R02788

6. UDP-N-acetylmuramoyl-L-alanyl-D-glutamyl-meso-2,6-diaminoheptanedioate:D-alanyl-D-alanine ligase(ADP-forming) (rxn03164_c0), EC 6.3.2.10, 6.3.2.15
   ATP + Ala-Ala + UDP-N-acetylmuramoyl-L-alanyl-D-gamma-glutamyl-meso-2-6-diaminopimelate => ADP + Phosphate + H+ + UDP-N-acetylmuramoyl-L-alanyl-D-glutamyl-6-carboxy-L-lysyl-D-alanyl- D-alanine  (cytosol)
   KEGG R04617

7. meso-2,6-diaminoheptanedioate carboxy-lyase (L-lysine-forming) (rxn00313_c0), EC 4.1.1.20
   H+ + meso-2,6-Diaminopimelate => CO2 + L-Lysine  (cytosol)
   Genes: L103DPR2_RS03535
   KEGG R00451

8. 2,3,4,5-Tetrahydrodipicolinate:NADP+ oxidoreductase (rxn02929_c0), EC 1.3.1.26
   NADPH + H+ + Dihydrodipicolinate => NADP + tetrahydrodipicolinate  (cytosol)
   KEGG R04199